Thiamine metabolism in unclassified Clostridiales 5 (metagenomic species pangenome msp_1302)
Subsystem of Gut microbiome atlas model msp_1302, a genome-scale metabolic model of unclassified Clostridiales 5 (metagenomic species pangenome msp_1302). It holds 9 reactions.
The model file names no subsystems; reactions are grouped by the subsystem or pathway that their identifiers have in BiGG, VMH, KEGG or MetaCyc, so a group may be only a fragment of its pathway.

1. ATP:4-amino-5-hydroxymethyl-2-methylpyrimidine 5-phosphotransferase (rxn02484), EC 2.7.1.49
   ATP + Toxopyrimidine → ADP + 4-Amino-5-phosphomethyl-2-methylpyrimidine  (cytosol)

2. ATP:4-amino-2-methyl-5-phosphomethylpyrimidine phosphotransferase (rxn03108), EC 2.7.4.7
   ATP + 4-Amino-5-phosphomethyl-2-methylpyrimidine ⇌ ADP + 4-Amino-2-methyl-5-diphosphomethylpyrimidine  (cytosol)

3. 2-Methyl-4-amino-5-hydroxymethylpyrimidine-diphosphate:4-methyl-5- (rxn02305), EC 2.5.1.3
   H+ + 4-Methyl-5--2-phosphoethyl-thiazole + 4-Amino-2-methyl-5-diphosphomethylpyrimidine ⇌ PPi + Thiamine phosphate  (cytosol)

4. thiamin phosphatase, extracellular (rxn01539), EC 3.1.3.-, 3.1.3.2
   H2O + Thiamine phosphate → Phosphate + H+ + Thiamin  (cytosol)

5. ATP:thiamin pyrophosphotransferase (rxn00440), EC 2.7.6.2
   ATP + Thiamin → AMP + TPP  (cytosol)

6. Thiamin diphosphate phosphohydrolase (rxn00436), EC 3.6.1.15
   H2O + TPP → Phosphate + H+ + Thiamine phosphate  (cytosol)

7. ATP:4-methyl-5-(2-hydroxyethyl)-thiazole 2-phosphotransferase (rxn03075), EC 2.7.1.50
   ATP + 4-Methyl-5--2-hydroxyethyl-thiazole → ADP + 4-Methyl-5--2-phosphoethyl-thiazole  (cytosol)

8. 1-Deoxy-D-xylulose-5-phosphate pyruvate-lyase (carboxylating) (rxn03909), EC 2.2.1.7
   Pyruvate + H+ + Glyceraldehyde3-phosphate → CO2 + 1-deoxy-D-xylulose5-phosphate  (cytosol)

9. L-cysteine:[ThiI] sulfurtransferase (rxn07292), EC 2.8.1.7
   L-Cysteine + C15811 ⇌ L-Alanine + C15812  (cytosol)